# Protein biosynthesis > translation initiation > Pre-Initiation Complex (PIC) module > eIF2 Met-tRNA binding factor activity > eIF2 Met-tRNA binding factor complex > component eIF2-beta

Organism: Chenopodium quinoa
Source: MapMan bin assignment (MapMan store resource 546)

Genes assigned to this bin (8):
aur62002928-ra, aur62006434-ra, aur62007736-ra, aur62012693-ra, aur62021964-ra, aur62029789-ra, aur62030583-ra, aur62032540-ra

Identifier: 17.3.1.2.1.2
Parent bin: Protein biosynthesis > translation initiation > Pre-Initiation Complex (PIC) module > eIF2 Met-tRNA binding factor activity > eIF2 Met-tRNA binding factor complex
